Alpha-ribazole biosynthesis in Pseudomonas fildesensis

Class: Nucleoside biosynthesis. Proteins placed by automatic annotation (unreviewed entries).

Sub-pathway: alpha-ribazole from 5,6-dimethylbenzimidazole
Step 1 of 2: nicotinate-nucleotide--dimethylbenzimidazole phosphoribosyltransferase (EC 2.4.2.21). Genes: cobT (ACR52_04100, A0A0J8G2L2)
  5,6-dimethylbenzimidazole + nicotinate beta-D-ribonucleotide = alpha-ribazole 5'-phosphate + nicotinate + H(+) [RHEA:11196]
